N-acetylmuramate degradation in Kribbella sandramycini

Class: Amino-sugar metabolism. Proteins placed by automatic annotation (unreviewed entries).

Member: N-acetylmuramic acid 6-phosphate etherase (EC 4.2.1.126). Genes: murQ (HPO96_18845, A0A7Y4L0Z0)
  N-acetyl-D-muramate 6-phosphate + H2O = N-acetyl-D-glucosamine 6-phosphate + (R)-lactate [RHEA:26410]
